A KEGG organism pathway
Organism: Aquipseudomonas alcaligenes (Prokaryotes > Bacteria > other Gammaproteobacteria > Aquipseudomonas)
The steps and any description are KEGG's general ones. This genome's genes are matched to them by orthology.
Only part of this genome's gene assignments is listed here.

Reaction sequence 1
(1) L-Glutamate => gamma-L-Glutamyl-L-cysteine. ATP + L-Glutamate + L-Cysteine <=> ADP + Orthophosphate + gamma-L-Glutamyl-L-cysteine (R00894, EC 6.3.2.2). Catalysed by glutamate---cysteine ligase: A0T30_03370.
(2) gamma-L-Glutamyl-L-cysteine => Glutathione. ATP + gamma-L-Glutamyl-L-cysteine + Glycine <=> ADP + Orthophosphate + Glutathione (R00497, EC 6.3.2.3). Catalysed by glutathione synthase: A0T30_03545.

Further reactions
* 5-Oxoproline => L-Glutamate. ATP + 5-Oxoproline + 2 H2O <=> ADP + Orthophosphate + L-Glutamate (R00251, EC 3.5.2.9). Catalysed by 5-oxoprolinase (ATP-hydrolysing) subunit A: A0T30_05395; 5-oxoprolinase (ATP-hydrolysing) subunit B: A0T30_05400; 5-oxoprolinase (ATP-hydrolysing) subunit C: A0T30_05405.
* NADPH + Glutathione disulfide => NADP+ + Glutathione. 2 Glutathione + NADP+ <=> Glutathione disulfide + NADPH + H+ (R00115, EC 1.8.1.7). Catalysed by glutathione reductase (NADPH): A0T30_12335.
* Glutathione => Glutathione disulfide. Hydrogen peroxide + 2 Glutathione <=> Glutathione disulfide + 2 H2O (R00274, EC 1.11.1.9). Catalysed by glutathione peroxidase: A0T30_07560, A0T30_09025, A0T30_13875.
* Glutathione => Cys-Gly + L-Glutamate. Glutathione + H2O <=> Cys-Gly + L-Glutamate (R00494, EC 3.4.19.13). Catalysed by gamma-glutamyltranspeptidase / glutathione hydrolase: A0T30_00480.
* Cys-Gly => Glycine + L-Cysteine. Cys-Gly + H2O <=> L-Cysteine + Glycine (R00899, EC 3.4.11.1, 3.4.11.2). Catalysed by leucyl aminopeptidase: A0T30_06290; aminopeptidase N: pepN (A0T30_09645).
* Glutathione + L-Amino acid => (5-L-Glutamyl)-L-amino acid + Cys-Gly. Glutathione + L-Amino acid <=> Cys-Gly + (5-L-Glutamyl)-L-amino acid (R01262, EC 2.3.2.2). Catalysed by gamma-glutamyltranspeptidase / glutathione hydrolase: A0T30_00480.
* RX + Glutathione => R-S-Glutathione. RX + Glutathione <=> Halide + R-S-Glutathione (R03522, EC 2.5.1.18). Catalysed by glutathione S-transferase: A0T30_05915, A0T30_11150, A0T30_12830, A0T30_13850, A0T30_16745.
* R-S-Glutathione => R-S-Cysteinylglycine + L-Glutamate. R-S-Glutathione + H2O <=> R-S-Cysteinylglycine + L-Glutamate (R03916, EC 2.3.2.2). Catalysed by gamma-glutamyltranspeptidase / glutathione hydrolase: A0T30_00480.
* R-S-Cysteinylglycine => S-Substituted L-cysteine + Glycine. R-S-Cysteinylglycine + H2O <=> S-Substituted L-cysteine + Glycine (R04951, EC 3.4.11.1, 3.4.11.2). Catalysed by leucyl aminopeptidase: A0T30_06290; aminopeptidase N: pepN.
* NADP+ => NADPH. Isocitrate + NADP+ <=> 2-Oxoglutarate + CO2 + NADPH + H+ (R00267, EC 1.1.1.42). Catalysed by isocitrate dehydrogenase: A0T30_13220.
* NADP+ => NADPH. beta-D-Glucose 6-phosphate + NADP+ <=> D-Glucono-1,5-lactone 6-phosphate + NADPH + H+ (R02736, EC 1.1.1.363, 1.1.1.49). Catalysed by glucose-6-phosphate 1-dehydrogenase: A0T30_01545.
* L-Ornithine => Putrescine. L-Ornithine <=> Putrescine + CO2 (R00670, EC 4.1.1.17). Catalysed by ornithine decarboxylase: A0T30_05390.
* Putrescine => Spermidine. S-Adenosylmethioninamine + Putrescine <=> 5'-Methylthioadenosine + Spermidine (R01920, EC 2.5.1.16). Catalysed by spermidine synthase: A0T30_10990.
* Cadaverine => Aminopropylcadaverine. S-Adenosylmethioninamine + Cadaverine <=> 5'-Methylthioadenosine + Aminopropylcadaverine (R08359, EC 2.5.1.16). Catalysed by spermidine synthase: A0T30_10990.

Name of this pathway: Glutathione metabolism - Aquipseudomonas alcaligenes
KEGG pathway palc00480
Class: Metabolism > Metabolism of other amino acids

Modules complete in this genome
* Glutathione biosynthesis, glutamate => glutathione (M00118)
